Organism: Pseudomonas agarici. Proteins placed by automatic annotation (unreviewed entries).

Member: pyrroloquinoline-quinone synthase (EC 1.3.3.11). Genes: pqqC (AWM79_00605, A0A0X8F503)
  6-(2-amino-2-carboxyethyl)-7,8-dioxo-1,2,3,4,7,8-hexahydroquinoline-2,4-dicarboxylate + 3 O2 = pyrroloquinoline quinone + 2 H2O2 + 2 H2O + H(+) [RHEA:10692]
Member: PqqA peptide cyclase (EC 1.21.98.4). Genes: pqqE (AWM79_00595, A0A0X8F4Y6)
  [PQQ precursor protein] + S-adenosyl-L-methionine = E-Y cross-linked-[PQQ precursor protein] + 5'-deoxyadenosine + L-methionine + H(+) [RHEA:56836]
Other members. Genes: pqqA (AWM79_00615, A0A0X1T7Y2), pqqB (AWM79_00610, A0A0X8F4X8), pqqD (AWM79_00600, A0A0X8F4Z2), AWM79_00620 (A0A109RBB9)

Pathway: pyrroloquinoline quinone biosynthesis (cofactor biosynthesis) in Pseudomonas agarici.
